Tetrahydrofolate biosynthesis in Winslowiella iniecta

Class: Cofactor biosynthesis. Proteins placed by automatic annotation (unreviewed entries).

Sub-pathway: 2-amino-4-hydroxy-6-hydroxymethyl-7,8-dihydropteridine diphosphate from 7,8-dihydroneopterin triphosphate
Step 3 of 4: dihydroneopterin aldolase (EC 4.1.2.25); 7,8-dihydroneopterin epimerase (EC 5.1.99.8). Genes: folB (NG42_09965, A0A0L7TFG6)
  7,8-dihydroneopterin = 6-hydroxymethyl-7,8-dihydropterin + glycolaldehyde [RHEA:10540]
  7,8-dihydroneopterin = 7,8-dihydromonapterin [RHEA:45328]

Sub-pathway: 7,8-dihydrofolate from 2-amino-4-hydroxy-6-hydroxymethyl-7,8-dihydropteridine diphosphate and 4-aminobenzoate
Step 1 of 2: dihydropteroate synthase (EC 2.5.1.15). Genes: folP (NG42_05610, A0A0L7THA1)
  (7,8-dihydropterin-6-yl)methyl diphosphate + 4-aminobenzoate = 7,8-dihydropteroate + diphosphate [RHEA:19949]
Step 2 of 2: tetrahydrofolate synthase (EC 6.3.2.17); dihydrofolate synthase (EC 6.3.2.12). Genes: NG42_01985 (A0A0L7TB08)
  (6S)-5,6,7,8-tetrahydrofolyl-(gamma-L-Glu)(n) + L-glutamate + ATP = (6S)-5,6,7,8-tetrahydrofolyl-(gamma-L-Glu)(n+1) + ADP + phosphate + H(+) [RHEA:10580]
  7,8-dihydropteroate + L-glutamate + ATP = 7,8-dihydrofolate + ADP + phosphate + H(+) [RHEA:23584]
  (6R)-5,10-methylenetetrahydrofolyl-(gamma-L-Glu)(n) + L-glutamate + ATP = (6R)-5,10-methylenetetrahydrofolyl-(gamma-L-Glu)(n+1) + ADP + phosphate + H(+) [RHEA:51912]
  10-formyltetrahydrofolyl-(gamma-L-Glu)(n) + L-glutamate + ATP = 10-formyltetrahydrofolyl-(gamma-L-Glu)(n+1) + ADP + phosphate + H(+) [RHEA:51904]

Sub-pathway: 5,6,7,8-tetrahydrofolate from 7,8-dihydrofolate
Step 1 of 1: dihydrofolate reductase (EC 1.5.1.3). Genes: folA (NG42_16030, A0A0L7T5G5)
  (6S)-5,6,7,8-tetrahydrofolate + NADP(+) = 7,8-dihydrofolate + NADPH + H(+) [RHEA:15009]

Not placed at a step:
Other members. Genes: NG42_16285 (A0A0L7SZB0)
